Organism: Chitinophaga lutea. Proteins placed by automatic annotation (unreviewed entries).

Sub-pathway: L-valine from pyruvate
Step 1 of 4: acetolactate synthase (EC 2.2.1.6). Genes: ilvB (EGT74_20765, A0A3N4PQC0), ilvN (EGT74_20760, A0A3N4PRP3)
  2 pyruvate + H(+) = (2S)-2-acetolactate + CO2 [RHEA:25249]
Step 3 of 4: dihydroxy-acid dehydratase (EC 4.2.1.9). Genes: ilvD (EGT74_20770, A0A3N4Q0F8)
  (2R,3R)-2,3-dihydroxy-3-methylpentanoate = (S)-3-methyl-2-oxopentanoate + H2O [RHEA:27694]
  (2R)-2,3-dihydroxy-3-methylbutanoate = 3-methyl-2-oxobutanoate + H2O [RHEA:24809]
Step 4 of 4: branched-chain-amino-acid transaminase (EC 2.6.1.42). Genes: ilvE (EGT74_20775, A0A3N4PWG7)
  L-leucine + 2-oxoglutarate = 4-methyl-2-oxopentanoate + L-glutamate [RHEA:18321]
  L-valine + 2-oxoglutarate = 3-methyl-2-oxobutanoate + L-glutamate [RHEA:24813]
  L-isoleucine + 2-oxoglutarate = (S)-3-methyl-2-oxopentanoate + L-glutamate [RHEA:24801]
Step 4 of 4: branched-chain-amino-acid transaminase (EC 2.6.1.42). Genes: EGT74_22105 (A0A3N4PMV8)
  L-valine + 2-oxoglutarate = 3-methyl-2-oxobutanoate + L-glutamate [RHEA:24813]
  L-isoleucine + 2-oxoglutarate = (S)-3-methyl-2-oxopentanoate + L-glutamate [RHEA:24801]
  L-leucine + 2-oxoglutarate = 4-methyl-2-oxopentanoate + L-glutamate [RHEA:18321]

Not placed at a step:
Other members. Genes: ilvC (EGT74_20755, A0A3N4PP59)

Pathway: L-valine biosynthesis (amino-acid biosynthesis) in Chitinophaga lutea.
